MapMan bin: Lipid metabolism > lipid trafficking > endoplasmic reticulum-plastid lipid transfer > long-chain acyl-CoA synthetase (LACS9)
Species: Salvia bowleyana
Database: MapMan bin assignment (PLAZA 5.0)
Identifier: 5.8.2.5
Parent bin: Lipid metabolism > lipid trafficking > endoplasmic reticulum-plastid lipid transfer

Genes assigned to this bin (2):
- SalBow1G3503
- SalBow7G0141
